Coenzyme A biosynthesis in Hyphomonas oceanitis SCH89

Class: Cofactor biosynthesis. Proteins placed by automatic annotation (unreviewed entries).

Sub-pathway: CoA from (R)-pantothenate
Step 1 of 5: pantothenate kinase (EC 2.7.1.33). Genes: coaX (HOC_14897, A0A059G501)
  (R)-pantothenate + ATP = (R)-4'-phosphopantothenate + ADP + H(+) [RHEA:16373]
Step 3 of 5: phosphopantothenoylcysteine decarboxylase (EC 4.1.1.36); phosphopantothenate--cysteine ligase (CTP) (EC 6.3.2.5). Genes: coaBC (HOC_10424, A0A059G7H9)
  N-[(R)-4-phosphopantothenoyl]-L-cysteine + H(+) = (R)-4'-phosphopantetheine + CO2 [RHEA:16793]
  (R)-4'-phosphopantothenate + L-cysteine + CTP = N-[(R)-4-phosphopantothenoyl]-L-cysteine + CMP + diphosphate + H(+) [RHEA:19397]
Step 4 of 5: pantetheine-phosphate adenylyltransferase (EC 2.7.7.3). Genes: coaD (HOC_03123, A0A059GAS5)
  (R)-4'-phosphopantetheine + ATP + H(+) = 3'-dephospho-CoA + diphosphate [RHEA:19801]
Step 5 of 5: dephospho-CoA kinase (EC 2.7.1.24). Genes: coaE (HOC_11038, A0A059G621)
  3'-dephospho-CoA + ATP = ADP + CoA + H(+) [RHEA:18245]
